A KEGG organism pathway
Organism: Staphylococcus aureus subsp. aureus Newman (Prokaryotes > Bacteria > Bacilli > Staphylococcus)
The steps and any description are KEGG's general ones. This genome's genes are matched to them by orthology.

## Reactions
L-Asparagine => L-Aspartate. L-Asparagine + H2O <=> L-Aspartate + Ammonia (R00485, EC 3.5.1.1). Catalysed by L-asparaginase: ansA (NWMN_1387).
3-Cyano-L-alanine => gamma-Glutamyl-beta-cyanoalanine. 3-Cyano-L-alanine + L-Glutamate <=> gamma-Glutamyl-beta-cyanoalanine + H2O (R03970, EC 2.3.2.2). Catalysed by gamma-glutamyltranspeptidase / glutathione hydrolase: NWMN_0147.
3-Aminopropiononitrile => gamma-Glutamyl-beta-aminopropiononitrile. 3-Aminopropiononitrile + L-Glutamate <=> gamma-Glutamyl-beta-aminopropiononitrile + H2O (R03971, EC 2.3.2.2). Catalysed by gamma-glutamyltranspeptidase / glutathione hydrolase: NWMN_0147.
Glycine <=> L-Serine. 5,10-Methylenetetrahydrofolate + Glycine + H2O <=> Tetrahydrofolate + L-Serine (R00945, EC 2.1.2.1). Catalysed by glycine hydroxymethyltransferase: glyA (NWMN_2017).

## Compounds on the reference map, across all species
Ammonia; Glycine; L-Aspartate; L-Serine; L-Phenylalanine; L-Tyrosine; L-Cysteine; L-Asparagine; L-Valine; Glutamate; L-Isoleucine; Formamide; Mandelonitrile; Prunasin; Hydrogen cyanide; Alanine; Linamarin; 3-Cyano-L-alanine; Acetone cyanohydrin; N-Hydroxy-L-tyrosine; (E)-2-Methylpropanal oxime; (S)-4-Hydroxymandelonitrile; (E)-4-Hydroxyphenylacetaldoxime; Dhurrin; 3-Aminopropiononitrile; gamma-Glutamyl-beta-cyanoalanine; alpha-Aminopropiononitrile; gamma-Amino-gamma-cyanobutanoate; gamma-Glutamyl-beta-aminopropiononitrile; Amygdalin; Lotaustralin; N,N-Dihydroxy-L-tyrosine; Phenylacetonitrile; (Z)-Phenylacetaldehyde oxime; (2R)-2-Hydroxy-2-methylbutanenitrile; (E)-2-Methylbutanal oxime; N-Hydroxy-L-phenylalanine; (E)-Phenylacetaldoxime; N,N-Dihydroxy-L-phenylalanine; N-Hydroxy-L-isoleucine; N,N-Dihydroxy-L-isoleucine; (Z)-2-Methylbutanal oxime; N-Hydroxy-L-valine; N,N-Dihydroxy-L-valine; (Z)-2-Methylpropanal oxime

Name of this pathway: Cyanoamino acid metabolism - Staphylococcus aureus subsp. aureus Newman
KEGG pathway sae00460
Class: Metabolism > Metabolism of other amino acids

## Related pathways
Alanine, aspartate and glutamate metabolism; Glycine, serine and threonine metabolism; Cysteine and methionine metabolism; Valine, leucine and isoleucine biosynthesis; Tyrosine metabolism; Phenylalanine metabolism; beta-Alanine metabolism; Selenocompound metabolism; D-Amino acid metabolism; Glutathione metabolism; Nitrogen metabolism
